MapMan bin: Amino acid metabolism > biosynthesis > glutamate family > histidine > phosphoribosyl-formimino-AICAR-phosphate isomerase
Species: Malus domestica
Database: MapMan bin assignment (PLAZA 5.0)
Identifier: 4.1.1.2.4
Parent bin: Amino acid metabolism > biosynthesis > glutamate family > histidine

Genes assigned to this bin (2):
- MD12G1036500
- MD14G1023300
